Organism: Suipraeoptans intestinalis. Proteins placed by automatic annotation (unreviewed entries).

Member: methylenetetrahydrofolate reductase (NADH) (EC 1.5.1.54); methylenetetrahydrofolate reductase [NAD(P)H] (EC 1.5.1.20). Genes: metF (FYJ34_01265, A0A6N7URA7)
  (6S)-5-methyl-5,6,7,8-tetrahydrofolate + NAD(+) = (6R)-5,10-methylene-5,6,7,8-tetrahydrofolate + NADH + H(+) [RHEA:19821]
Member: formate--tetrahydrofolate ligase (EC 6.3.4.3). Genes: fhs (FYJ34_05985, A0A6N7USU1)
  (6S)-5,6,7,8-tetrahydrofolate + formate + ATP = (6R)-10-formyltetrahydrofolate + ADP + phosphate [RHEA:20221]
Member: methenyltetrahydrofolate cyclohydrolase (EC 3.5.4.9); methylenetetrahydrofolate dehydrogenase (NADP(+)) (EC 1.5.1.5). Genes: folD (FYJ34_05975, A0A6N7V3S6)
  (6R)-5,10-methenyltetrahydrofolate + H2O = (6R)-10-formyltetrahydrofolate + H(+) [RHEA:23700]
  (6R)-5,10-methylene-5,6,7,8-tetrahydrofolate + NADP(+) = (6R)-5,10-methenyltetrahydrofolate + NADPH [RHEA:22812]

Pathway: tetrahydrofolate interconversion (one-carbon metabolism) in Suipraeoptans intestinalis.
